# Protein modification > phosphorylation > CMGC protein kinase superfamily > protein kinase (CLK/LAMMER)

Organism: Solanum lycopersicum
Source: MapMan bin assignment (MapMan store resource 539)

Genes assigned to this bin (2):
- Solyc03g112050
- LOC101247525 (serine/threonine-protein kinase AFC2)

Identifier: 18.4.3.2
Parent bin: Protein modification > phosphorylation > CMGC protein kinase superfamily
